Membrane Lipid Metabolism in Xanthomonas phaseoli pv. manihotis str. CIO151
Subsystem of Xam_void_CSM_workspace (davidoctaviobotero/Xpm_metabolic_model), a genome-scale metabolic model of Xanthomonas phaseoli pv. manihotis str. CIO151. It holds 5 reactions and 8 genes.
The model file names no subsystems; reactions are grouped by the subsystem or pathway that their identifiers have in BiGG, VMH, KEGG or MetaCyc, so a group may be only a fragment of its pathway.

1. 3-hydroxyacyl-CoA dehydratase (3-hydroxyhexadecanoyl-CoA) (ECOAH7), EC 4.2.1.17, 4.2.1.74
   H2O + Trans-Hexadec-2-enoyl-CoA ⇌ (S)-3-Hydroxyhexadecanoyl-CoA  (cytosol)
   Genes: 1185660.4.peg.912 or 1185660.4.peg.1548 or 1185660.4.peg.2234 or 1185660.4.peg.1440 or 1185660.4.peg.2984

2. 3-hydroxyacyl-CoA dehydrogenase (3-oxohexadecanoyl-CoA) (HACD7), EC 1.1.1.211, 1.1.1.35
   H+ + NADH + 3-Oxohexadecanoyl-CoA ⇌ NAD+ + (S)-3-Hydroxyhexadecanoyl-CoA  (cytosol)
   Genes: ((1185660.4.peg.1548 or 1185660.4.peg.2234) and 1185660.4.peg.1538) or (1185660.4.peg.1548 or 1185660.4.peg.2234)

3. 3-hydroxyacyl-CoA dehydrogenase (acetoacetyl-CoA) (HACD1), EC 1.1.1.35
   H+ + NADH + Acetoacetyl-CoA ⇌ NAD+ + (S)-3-Hydroxybutanoyl-CoA  (cytosol)
   Genes: ((1185660.4.peg.2234 or 1185660.4.peg.1548) and 1185660.4.peg.1538) or (1185660.4.peg.1548 or 1185660.4.peg.2234)

4. Malonyl-CoA-ACP transacylase (MCOATA), EC 2.3.1.-, 2.3.1.0, 2.3.1.39
   CoA + Malonyl-[acyl-carrier protein] ⇌ H+ + ACP + Malonyl CoA C24H33N7O19P3S  (cytosol)
   Genes: 1185660.4.peg.1142

5. Acetyl-CoA carboxylase (ACCOAC), EC 6.4.1.2
   H+ + ADP C10H12N5O10P2 + Phosphate + Malonyl CoA C24H33N7O19P3S ⇌ ATP C10H12N5O13P3 + Acetyl-CoA + Bicarbonate  (cytosol)
   Genes: 1185660.4.peg.3842

Genes: 1185660.4.peg.3842, 1185660.4.peg.912, 1185660.4.peg.1548, 1185660.4.peg.2234, 1185660.4.peg.1440, 1185660.4.peg.2984, 1185660.4.peg.1538, 1185660.4.peg.1142